Lipoprotein biosynthesis (diacylglyceryl transfer) in Denitrobacterium detoxificans

Class: Protein modification. Proteins placed by automatic annotation (unreviewed entries).

Member: phosphatidylglycerol--prolipoprotein diacylglyceryl transferase (EC 2.5.1.145). Genes: lgt (SAMN02910314_00466, A0A172RZJ0)
  L-cysteinyl-[prolipoprotein] + a 1,2-diacyl-sn-glycero-3-phospho-(1'-sn-glycerol) = an S-1,2-diacyl-sn-glyceryl-L-cysteinyl-[prolipoprotein] + sn-glycerol 1-phosphate + H(+) [RHEA:56712]
